Cutibacterium acnes ATCC 6919
=============================

Carbohydrate-active enzymes of this genome, by CAZy family (locus or protein name [GenBank protein]).
Taxonomy ID: 1747
Lineage: cellular organisms; Bacteria; Bacillati; Actinomycetota; Actinomycetes; Propionibacteriales; Propionibacteriaceae; Cutibacterium
Glycoside Hydrolases (GH) in 40 proteins; GlycosylTransferases (GT) in 22 proteins; Polysaccharide Lyases (PL) in 1 proteins; Carbohydrate Esterases (CE) in 5 proteins; Carbohydrate-Binding Modules (CBM) in 4 proteins

GH1 (1): CPA42_06115 [AVT26630.1]
GH2 (3): CPA42_05520 [AVT26529.1]; CPA42_12405 [AVT27675.1]; CPA42_09035 [AVT27117.1]
GH3 (2): CPA42_11440 [AVT27919.1]; CPA42_08705 [AVT27067.1]
GH4 (1): CPA42_00345 [AVT25648.1]
GH5 (3): CPA42_07870 [AVT26927.1]; CPA42_11110 [AVT27466.1]; CPA42_03520 [AVT27774.1]
GH13 (7): CPA42_08620 (fragment) [AVT27053.1]; CPA42_05950 (TreS) [AVT26601.1]; CPA42_03245 [AVT27766.1]; CPA42_11570 (fragment) [AVT27541.1]; CPA42_08615 (fragment) [AVT27052.1]; CPA42_04810 [AVT26409.1]; CPA42_05955 [AVT27821.1]
GH18 (2): CPA42_07915 [AVT26935.1]; CPA42_05295 [AVT26490.1]
GH20 (2): CPA42_00370 [AVT25653.1]; CPA42_07875 [AVT26928.1]
GH25 (1): CPA42_08820 [AVT27874.1]
GH29 (1): CPA42_03330 [AVT26156.1]
GH33 (3): CPA42_03740 [AVT26227.1]; CPA42_03735 [AVT26226.1]; CPA42_08430 [AVT27023.1]
GH35 (1): CPA42_09665 (fragment) [AVT27223.1]
GH38 (2): CPA42_00350 [AVT25649.1]; CPA42_07865 [AVT26926.1]
GH65 (1): CPA42_05925 [AVT26596.1]
GH77 (1): CPA42_08945 (MalQ) [AVT27103.1]
GH112 (1): CPA42_00460 (GnpA) [AVT25667.1]
GH125 (1): CPA42_00365 [AVT25652.1]
GH136 (1): CPA42_10370 [AVT27347.1]
GH154 (2): CPA42_02055 (fragment) [AVT27745.1]; CPA42_02045 (fragment) [AVT25937.1]
GH184 (1): CPA42_03445 [AVT27771.1]
GT2 (3): CPA42_06520 [AVT26699.1]; CPA42_09020 [AVT27116.1]; CPA42_08995 [AVT27111.1]
GT4 (8): CPA42_00870 [AVT25738.1]; CPA42_03680 [AVT26215.1]; CPA42_09690 [AVT27227.1]; CPA42_03495 [AVT26184.1]; CPA42_00825 [AVT25730.1]; CPA42_00815 [AVT25728.1]; CPA42_09535 [AVT27203.1]; CPA42_00725 [AVT25711.1]
GT20 (1): CPA42_05130 [AVT26462.1]
GT28 (1): CPA42_04125 (MurG) [AVT26293.1]
GT35 (1): CPA42_00445 [AVT25664.1]
GT39 (1): CPA42_02855 [AVT26074.1]
GT51 (2): CPA42_00705 [AVT25708.1]; CPA42_11365 [AVT27509.1]
GT87 (1): CPA42_03720 [AVT26223.1]
GT119 (2): CPA42_04120 (FtsW) [AVT26292.1]; CPA42_01020 [AVT25763.1]
GTnc (2): CPA42_00715 [AVT25709.1]; CPA42_00730 [AVT25712.1]
PL8 (1): CPA42_02035 [AVT25935.1]
CE4 (3): CPA42_11350 [AVT27506.1]; CPA42_01985 [AVT25927.1]; CPA42_11330 [AVT27503.1]
CE7 (1): CPA42_01440 [AVT25829.1]
CE9 (1): CPA42_02630 [AVT26035.1]
CBM32+GH101 (1): CPA42_08475 [AVT27867.1]
CBM48+GH13 (2): CPA42_05965 (GlgX) [AVT26602.1]; CPA42_05940 [AVT26599.1]
CBM50+CBM50 (1): CPA42_00260 [AVT25636.1]